A KEGG organism pathway
Organism: Microtus oregoni (creeping vole) (Eukaryotes > Animals > Mammals > Rodents)
The steps and any description are KEGG's general ones. This genome's genes are matched to them by orthology.

## Interactions and regulation (reference wiring, genes placed by orthology)
  Col1a1 group (Col1a1, Col1a2, Col2a1, Col4a5, Col4a4, Col4a3, Col4a2, Col4a1, Col6a2, Col6a1, Col6a3, Col6a6, Col6a5, Col9a3, Col9a2, Col9a1, 121436956 [COL4A], 121437118 [COL4A], 121437119 [COL4A], 121464389 [COL6A]) activates the complex of Itgb1 + Itga1.
  Lamc1 group (Lamc1, Lamb1, Lama2, Lama5, Lama3, Lama4, Lamb2, Lamb3, Lamc2, Lamc3, 121442781 [LAMA1_2], 121458908 [LAMA1_2], 121445218 [LAMA3_5]) activates the complex of Itgb1 + Itga1.
  Col1a1 group activates the complex of Itga2 + Itgb1.
  Lamc1 group activates the complex of Itga2 + Itgb1.
  Fn1 activates the complex of Itga8 + Itgb1.
  Vtn activates the complex of Itga8 + Itgb1.
  Tnc group (Tnc, Tnxb, Tnr, Tnn) activates the complex of Itga8 + Itgb1.
  The complex of Npnt + Frem1/Frem2 + Fras1 activates the complex of Itga8 + Itgb1.
  Vtn activates the complex of Itgav + Itgb3.
  Fn1 activates the complex of Itgav + Itgb3.
  Vwf activates the complex of Itgav + Itgb3.
  Spp1 activates the complex of Itgav + Itgb3.
  Ibsp activates the complex of Itgav + Itgb3.
  Dmp1 activates the complex of Itgav + Itgb3.
  Mepe activates the complex of Itgav + Itgb3.
  Col1a1 group activates Cd44.
  Cd44 is linked to Hyaluronic acid via Hyaluronic acid.
  Fn1 activates Cd44.
  Lamc1 group activates Cd44.
  Col1a1 group activates Sdc1/Sdc4.
  Fn1 activates Sdc1/Sdc4.
  Chad activates the complex of Itga2 + Itgb1.
  Lamc1 group activates the complex of Itga3 + Itgb1.
  Reln/121434713 [RELN] activates the complex of Itga3 + Itgb1.
  Thbs1 group (Thbs1, Thbs3, Thbs4, Comp, Thbs2) activates the complex of Itga3 + Itgb1.
  Col1a1 group activates the complex of Itga3 + Itgb1.
  Tnc group activates the complex of Itga9 + Itgb1.
  Spp1 activates the complex of Itga9 + Itgb1.
  Col1a1 group activates the complex of Itga9 + Itgb1.
  Lamc1 group activates the complex of Itga9 + Itgb1.
  Tnc group activates the complex of Itgav + Itgb3.
  Thbs1 group activates the complex of Itgav + Itgb3.
  Vtn activates the complex of Itga2b + Itgb3.
  Fn1 activates the complex of Itga2b + Itgb3.
  Vwf activates the complex of Itga2b + Itgb3.
  Thbs1 group activates the complex of Itga2b + Itgb3.
  Thbs1 group activates Sdc1/Sdc4.
  Tnc group activates Sdc1/Sdc4.
  Fn1 activates the complex of Itga3 + Itgb1.
  Fn1 activates the complex of Itga4 + Itgb1.
  Spp1 activates the complex of Itga4 + Itgb1.
  Col1a1 group activates the complex of Itga10 + Itgb1.
  Col1a1 group activates the complex of Itga11 + Itgb1.
  Fn1 activates the complex of Itgav + Itgb1.
  Vtn activates the complex of Itgav + Itgb5.
  Ibsp activates the complex of Itgav + Itgb5.
  Spp1 activates the complex of Itgav + Itgb5.
  Fn1 activates the complex of Itgb6 + Itgav.
  Thbs1 group activates 121434774 [CD36]/121459014 [CD36].
  Vwf activates the complex of Gp9 + Gp1bb + Gp1ba + Gp5.
  Col1a1 group activates Gp6.
  Fn1 activates the complex of Itga5 + Itgb1.
  Lamc1 group activates the complex of Itga6/121439279 [ITGA6] + Itgb1.
  Spp1 activates the complex of Itgav + Itgb1.
  Vtn activates the complex of Itgav + Itgb1.
  Dspp activates the complex of Itgav + Itgb1.
  Tnc group activates the complex of Itgb6 + Itgav.
  Col1a1 group activates the complex of Itgb8 + Itgav.
  Fn1 activates the complex of Itgb8 + Itgav.
  Lamc1 group activates the complex of Itgb8 + Itgav.
  Dspp activates the complex of Itgb6 + Itgav.
  Lamc1 group activates Dag1.
  121443541 [AGRN]/121448070 [AGRN] activates Dag1.
  Hspg2 activates Dag1.
  Thbs1 group activates Cd47.
  Lamc1 group activates the complex of Itga7 + Itgb1.
  Fn1 activates the complex of Itga4 + Itgb7/121459676 [ITGB7].
  Vtn activates the complex of Itgb8 + Itgav.
  Lamc1 group activates the complex of Itgb4 + Itga6/121439279 [ITGA6].
  Hmmr is linked to Hyaluronic acid via Hyaluronic acid.

## Genes
  Vwf (121440884): von Willebrand factor [K03900]
  Thbs3 (121450897): thrombospondin-3 [K04659]
  Thbs4 (121455743): thrombospondin-4 [K04659]
  Comp (121462777): cartilage oligomeric matrix protein [K04659]
  Thbs2 (121466624): thrombospondin-2 [K04659]
  Lamc1 (121455022): laminin subunit gamma-1 [K05635]
  Lamb1 (121452417): laminin subunit beta-1 isoform X1 [K05636]
  121442781: laminin, alpha 1/2 [K05637]
  Lama2 (121449461): laminin subunit alpha-2 isoform X1 [K05637]
  121458908: laminin, alpha 1/2 [K05637]
  Fn1 (121433346): fibronectin isoform X1 [K05717]
  Itgb1 (121446963): integrin beta-1 isoform X1 [K05719]
  Col1a1 (121456450): collagen alpha-1(I) chain [K06236]
  Col1a2 (121463383): collagen alpha-2(I) chain [K06236]
  Col4a5 (121436876): collagen alpha-5(IV) chain isoform X1 [K06237]
  121436956: collagen alpha-6(IV) chain-like [K06237]
  121437118: LOW QUALITY PROTEIN: collagen alpha-6(IV) chain-like [K06237]
  121437119: LOW QUALITY PROTEIN: collagen alpha-5(IV) chain-like [K06237]
  Col4a4 (121446838): collagen alpha-4(IV) chain [K06237]
  Col4a3 (121446839): collagen alpha-3(IV) chain [K06237]
  Col4a2 (121462265): collagen alpha-2(IV) chain [K06237]
  Col4a1 (121462266): collagen alpha-1(IV) chain [K06237]
  Col6a2 (121435515): collagen alpha-2(VI) chain [K06238]
  Col6a1 (121435588): collagen alpha-1(VI) chain [K06238]
  Col6a3 (121447015): collagen alpha-3(VI) chain [K06238]
  Col6a6 (121464154): collagen alpha-6(VI) chain [K06238]
  121464389: collagen alpha-4(VI) chain-like [K06238]
  Col6a5 (121464401): collagen alpha-5(VI) chain [K06238]
  Lama5 (121440792): laminin subunit alpha-5 [K06240]
  121445218: laminin subunit alpha-3 isoform X1 [K06240]
  Lama3 (121453302): laminin subunit alpha-3 isoform X1 [K06240]
  Lama4 (121449623): laminin subunit alpha-4 isoform X1 [K06241]
  Lamb2 (121464439): laminin subunit beta-2 [K06243]
  Lamb3 (121435831): laminin subunit beta-3 [K06244]
  Lamc2 (121455243): laminin subunit gamma-2 [K06246]
  Lamc3 (121463159): laminin subunit gamma-3 isoform X1 [K06247]
  Chad (121456435): chondroadherin [K06248]
  121434713: reelin-like [K06249; EC 3.4.21.-]
  Reln (121458765): reelin [K06249; EC 3.4.21.-]
  Spp1 (121440975): osteopontin [K06250]
  Vtn (121456233): vitronectin [K06251]
  Tnc (121433818): LOW QUALITY PROTEIN: tenascin [K06252]
  Tnxb (121435215): tenascin-X isoform X1 [K06252]
  Tnr (121454939): tenascin-R isoform X1 [K06252]
  Tnn (121455220): tenascin-N [K06252]
  Ibsp (121440996): bone sialoprotein 2 isoform X1 [K06253]
  121443541: agrin [K06254]
  121448070: agrin [K06254]
  Hspg2 (121448110): basement membrane-specific heparan sulfate proteoglycan core protein [K06255]
  Cd44 (121465597): CD44 antigen isoform X1 [K06256]
  Sdc1 (121438934): syndecan-1 [K06257]
  121434774: platelet glycoprotein 4 [K06259]
  121459014: platelet glycoprotein 4 [K06259]
  Gp5 (121445180): platelet glycoprotein V [K06260]
  Gp1ba (121456891): platelet glycoprotein Ib alpha chain [K06261]
  Gp1bb (121464751): platelet glycoprotein Ib beta chain [K06262]
  Gp9 (121466169): platelet glycoprotein IX [K06263]
  Gp6 (121450176): LOW QUALITY PROTEIN: platelet glycoprotein VI [K06264]
  Dag1 (121464179): dystroglycan [K06265]
  Cd47 (121461706): leukocyte surface antigen CD47 isoform X1 [K06266]
  Hmmr (121463885): hyaluronan-mediated motility receptor [K06267]
  Itga2b (121436258): integrin alpha-IIb [K06476]
  Itga1 (121455632): integrin alpha-1 [K06480]
  Itga2 (121455957): integrin alpha-2 [K06481]
  Itga3 (121456530): integrin alpha-3 isoform X1 [K06482]
  Itga4 (121439315): integrin alpha-4 [K06483]
  Itga5 (121459683): integrin alpha-5 isoform X1 [K06484]
  Itga6 (121433233): integrin alpha-6 isoform X1 [K06485]
  121439279: integrin alpha-6 isoform X1 [K06485]
  Itgav (121439259): integrin alpha-V isoform X1 [K06487]
  Itgb3 (121436323): integrin beta-3 [K06493]
  Itgb4 (121436074): integrin beta-4 [K06525]
  Itga7 (121458703): integrin alpha-7 isoform X1 [K06583]
  Itga8 (121432633): integrin alpha-8 [K06584]
  Itga9 (121464384): integrin alpha-9 isoform X1 [K06585]
  Itga10 (121437996): integrin alpha-10 [K06586]
  Itga11 (121466152): integrin alpha-11 [K06587]
  Itgb5 (121461917): integrin beta-5 [K06588]
  Itgb6 (121433208): integrin beta-6 [K06589]
  Itgb7 (121444246): integrin beta-7 [K06590]
  121459676: integrin beta-7-like [K06590]
  Itgb8 (121438607): integrin beta-8 isoform X1 [K06591]
  Npnt (121452692): nephronectin [K06824]
  Col9a3 (121440803): collagen alpha-3(IX) chain [K08131]
  Col9a2 (121448750): collagen alpha-2(IX) chain [K08131]
  Col9a1 (121450869): collagen alpha-1(IX) chain [K08131]
  Sdc4 (121460271): syndecan-4 [K16338]
  Thbs1 (121465637): thrombospondin-1 [K16857]
  Col2a1 (121441438): collagen alpha-1(II) chain isoform X1 [K19719]
  Dmp1 (121441003): dentin matrix acidic phosphoprotein 1 [K23328]
  Fras1 (121460881): extracelluar matrix protein FRAS1 [K23379]
  Frem1 (121448458): FRAS1-related extracelluar matrix protein 1/2 [K23380]
  Frem2 (121452854): FRAS1-related extracelluar matrix protein 1/2 [K23380]
  Dspp (121440923): dentin sialophosphoprotein [K23573]
  Mepe (121440935): matrix extracellular phosphoglycoprotein [K26442]

This pathway is ECM-receptor interaction - Microtus oregoni (creeping vole).
KEGG pathway morg04512
Class: Environmental Information Processing > Signaling molecules and interaction
